# Integrated stress response (ISR) signaling pathway - Streptomyces explomaris
KEGG pathway sexp04156
Organism: Streptomyces explomaris (Prokaryotes > Bacteria > Actinomycetota > Streptomyces)
Projected from a reference pathway through KEGG orthologs, so not all of it need apply to this organism.
Only part of this genome's gene assignments is listed here.
Class: Cellular Processes > Cell growth and death

Genes:
* dnaK (SLV14_004252): molecular chaperone DnaK [K04043]
* dnaK (SLV14_007317): molecular chaperone DnaK [K04043]
* groL (SLV14_003197): chaperonin GroEL [K04077; EC 5.6.1.7]
* groL (SLV14_004586): chaperonin GroEL [K04077; EC 5.6.1.7]
